DUMP biosynthesis in Imtechella halotolerans K1

Class: Pyrimidine metabolism. Proteins placed by automatic annotation (unreviewed entries).

Sub-pathway: dUMP from dCTP (dUTP route)
Step 2 of 2: dUTP diphosphatase (EC 3.6.1.23). Genes: dut (W5A_00510, I0WJ93)
  dUTP + H2O = dUMP + diphosphate + H(+) [RHEA:10248]
